A KEGG organism pathway
Organism: Micromonospora chalcea (Prokaryotes > Bacteria > Actinomycetota > Micromonospora)
Derived from the reference map by orthology, which does not show that the pathway is active here.

[Reaction sequence 1 (genes listed for only part of it)]
1. Phosphoenolpyruvate + D-Erythrose 4-phosphate => 2-Dehydro-3-deoxy-D-arabino-heptonate 7-phosphate. Phosphoenolpyruvate + D-Erythrose 4-phosphate + H2O <=> 2-Dehydro-3-deoxy-D-arabino-heptonate 7-phosphate + Orthophosphate (R01826, EC 2.5.1.54). Catalysed by 3-deoxy-7-phosphoheptulonate synthase: PVK74_09415, PVK74_12670, PVK74_15360.
2. 2-Dehydro-3-deoxy-D-arabino-heptonate 7-phosphate => 3-Dehydroquinate. 2-Dehydro-3-deoxy-D-arabino-heptonate 7-phosphate <=> 3-Dehydroquinate + Orthophosphate (R03083, EC 4.2.3.4). Catalysed by 3-dehydroquinate synthase: aroB (PVK74_02395).
3. 3-Dehydroquinate <=> 3-Dehydroshikimate. 3-Dehydroquinate <=> 3-Dehydroshikimate + H2O (R03084, EC 4.2.1.10). Catalysed by 3-dehydroquinate dehydratase II: aroQ (PVK74_02400).
4. 3-Dehydroshikimate <=> Shikimate. Reaction R02413. No gene is listed for this step.
5. Shikimate => Shikimate 3-phosphate. ATP + Shikimate <=> ADP + Shikimate 3-phosphate (R02412, EC 2.7.1.71). Catalysed by shikimate kinase: PVK74_02380.
6. Shikimate 3-phosphate <=> 5-O-(1-Carboxyvinyl)-3-phosphoshikimate. Phosphoenolpyruvate + Shikimate 3-phosphate <=> Orthophosphate + 5-O-(1-Carboxyvinyl)-3-phosphoshikimate (R03460, EC 2.5.1.19). Catalysed by 3-phosphoshikimate 1-carboxyvinyltransferase: aroA (PVK74_16520).
7. 5-O-(1-Carboxyvinyl)-3-phosphoshikimate => Chorismate. 5-O-(1-Carboxyvinyl)-3-phosphoshikimate <=> Chorismate + Orthophosphate (R01714, EC 4.2.3.5). Catalysed by chorismate synthase: aroC (PVK74_02375).

[Reaction sequence 2]
1. Chorismate => Anthranilate. Chorismate + Ammonia <=> Anthranilate + Pyruvate + H2O (R00985, EC 4.1.3.27). Catalysed by anthranilate synthase component I: PVK74_12240. Alternatively: Chorismate + L-Glutamine <=> Anthranilate + Pyruvate + L-Glutamate (R00986, EC 4.1.3.27). Catalysed by anthranilate synthase component I: PVK74_12240.
2. Anthranilate <=> N-(5-Phospho-D-ribosyl)anthranilate. N-(5-Phospho-D-ribosyl)anthranilate + Diphosphate <=> Anthranilate + 5-Phospho-alpha-D-ribose 1-diphosphate (R01073, EC 2.4.2.18). Catalysed by anthranilate phosphoribosyltransferase: trpD (PVK74_12980).
3. N-(5-Phospho-D-ribosyl)anthranilate <=> 1-(2-Carboxyphenylamino)-1-deoxy-D-ribulose 5-phosphate (R03509, EC 5.3.1.24). Catalysed by phosphoribosyl isomerase A: priA (PVK74_12355).
4. 1-(2-Carboxyphenylamino)-1-deoxy-D-ribulose 5-phosphate <=> Indoleglycerol phosphate. 1-(2-Carboxyphenylamino)-1-deoxy-D-ribulose 5-phosphate <=> Indoleglycerol phosphate + CO2 + H2O (R03508, EC 4.1.1.48). Catalysed by indole-3-glycerol phosphate synthase: trpC (PVK74_12225).
5. Indoleglycerol phosphate <=> L-Tryptophan. L-Serine + Indoleglycerol phosphate <=> L-Tryptophan + D-Glyceraldehyde 3-phosphate + H2O (R02722, EC 4.2.1.20). Catalysed by tryptophan synthase alpha chain: trpA (PVK74_12215); tryptophan synthase beta chain: trpB (PVK74_12220).

[Reaction sequence 3]
1. Chorismate <=> Prephenate (R01715, EC 5.4.99.5). Catalysed by chorismate mutase: PVK74_17190.
2. Prephenate => Phenylpyruvate. Prephenate <=> Phenylpyruvate + H2O + CO2 (R01373, EC 4.2.1.51). Catalysed by prephenate dehydratase: pheA (PVK74_20665).
3. Phenylpyruvate <=> L-Phenylalanine. L-Phenylalanine + 2-Oxoglutarate <=> Phenylpyruvate + L-Glutamate (R00694, EC 2.6.1.9). Catalysed by histidinol-phosphate aminotransferase: PVK74_08975, PVK74_12380, cobC (PVK74_15160), hisC (PVK74_19245).

[Reaction sequence 4]
1. Chorismate <=> Prephenate. Reaction R01715 (PVK74_17190), as in step 1 of reaction sequence 3.
2. Prephenate <=> 3-(4-Hydroxyphenyl)pyruvate. Prephenate + NAD+ <=> 3-(4-Hydroxyphenyl)pyruvate + CO2 + NADH + H+ (R01728, EC 1.3.1.12). Catalysed by prephenate dehydrogenase: PVK74_16815.
3. 3-(4-Hydroxyphenyl)pyruvate <=> L-Tyrosine. L-Tyrosine + 2-Oxoglutarate <=> 3-(4-Hydroxyphenyl)pyruvate + L-Glutamate (R00734, EC 2.6.1.9). Catalysed by histidinol-phosphate aminotransferase: PVK74_08975, PVK74_12380, cobC, hisC.

[Further reactions]
  L-Arogenate => L-Phenylalanine. L-Arogenate <=> L-Phenylalanine + H2O + CO2 (R00691, EC 4.2.1.51). Catalysed by prephenate dehydratase: pheA.
  Indoleglycerol phosphate <=> Indole. Indoleglycerol phosphate <=> Indole + D-Glyceraldehyde 3-phosphate (R02340, EC 4.2.1.20). Catalysed by tryptophan synthase alpha chain: trpA; tryptophan synthase beta chain: trpB.
  Indole => L-Tryptophan. L-Serine + Indole <=> L-Tryptophan + H2O (R00674, EC 4.2.1.20). Catalysed by tryptophan synthase alpha chain: trpA; tryptophan synthase beta chain: trpB.

This pathway is Phenylalanine, tyrosine and tryptophan biosynthesis - Micromonospora chalcea.
KEGG pathway mchl00400
Class: Metabolism > Amino acid metabolism
